Organism: Rickettsia tamurae subsp. buchneri. Proteins placed by automatic annotation (unreviewed entries).

Member: lipid IVA 3-deoxy-D-manno-octulosonic acid transferase (EC 2.4.99.12). Genes: waaA (REISMN_03655, A0A8E0WM46)
  lipid IVA (E. coli) + CMP-3-deoxy-beta-D-manno-octulosonate = alpha-Kdo-(2->6)-lipid IVA (E. coli) + CMP + H(+) [RHEA:28066]

Pathway: LPS core biosynthesis (bacterial outer membrane biogenesis) in Rickettsia tamurae subsp. buchneri.
